Organism: Marinobacterium lutimaris. Proteins placed by automatic annotation (unreviewed entries).

Member: 6-carboxytetrahydropterin synthase (EC 4.1.2.50). Genes: SAMN05444390_10527 (A0A1H6D586)
  7,8-dihydroneopterin 3'-triphosphate + H2O = 6-carboxy-5,6,7,8-tetrahydropterin + triphosphate + acetaldehyde + 2 H(+) [RHEA:27966]
Member: 7-carboxy-7-deazaguanine synthase (EC 4.3.99.3). Genes: queE (SAMN05444390_101404, A0A1H5UKZ0)
  6-carboxy-5,6,7,8-tetrahydropterin + H(+) = 7-carboxy-7-carbaguanine + NH4(+) [RHEA:27974]
Member: 7-cyano-7-deazaguanine synthase (EC 6.3.4.20). Genes: queC (SAMN05444390_1011131, A0A1H5WQ59)
  7-carboxy-7-carbaguanine + NH4(+) + 2 ATP = 7-cyano-7-carbaguanine + 2 AMP + 2 diphosphate + 2 H(+) [RHEA:27982]

Pathway: 7-cyano-7-deazaguanine biosynthesis (purine metabolism) in Marinobacterium lutimaris.
